Organism: Pseudomonas japonica. Proteins placed by automatic annotation (unreviewed entries).

Member: D-glycero-beta-D-manno-heptose 1-phosphate adenylyltransferase (EC 2.7.7.70); D-glycero-beta-D-manno-heptose-7-phosphate kinase (EC 2.7.1.167). Genes: hldE (SAMN05444352_10253, A0A239ASB1)
  D-glycero-beta-D-manno-heptose 1-phosphate + ATP + H(+) = ADP-D-glycero-beta-D-manno-heptose + diphosphate [RHEA:27465]
  D-glycero-beta-D-manno-heptose 7-phosphate + ATP = D-glycero-beta-D-manno-heptose 1,7-bisphosphate + ADP + H(+) [RHEA:27473]
Member: lipid IVA 3-deoxy-D-manno-octulosonic acid transferase (EC 2.4.99.12). Genes: SAMN05444352_10247 (A0A239ATG3)
  lipid IVA (E. coli) + CMP-3-deoxy-beta-D-manno-octulosonate = alpha-Kdo-(2->6)-lipid IVA (E. coli) + CMP + H(+) [RHEA:28066]
Other members. Genes: SAMN05444352_11439 (A0A239H269)

Pathway: LPS core biosynthesis (bacterial outer membrane biogenesis) in Pseudomonas japonica.
